AGORA2 Enterobacter roggenkampii 35734: Glycerophospholipid metabolism (part 1 of 2)
Organism: Enterobacter roggenkampii 35734
190 reactions and 27 genes.

1. 14-methyl-hexa-decanoyl-ACP[acyl-carrier-protein] transferase, EC 2.3.1.180
   14-methyl-hexa-decanoyl-ACP + CoA <=> acyl carrier protein + fa12coa,Anteiso-C17:0 CoA Anteisoheptadecanoyl-CoA  (cytosol)
   Genes: LI67_RS09520 or LI67_RS22195
   MetaNetX MNXR53361

2. 2-methylbutanoyl-CoA[acyl-carrier-protein] transferase, EC 2.3.1.180
   2-methylbutanoyl-CoA(4-) + acyl carrier protein <=> 2-methylbutanoyl-ACP,2-methylbutyryl-ACP + CoA  (cytosol)
   Genes: LI67_RS09520 or LI67_RS22195
   MetaNetX MNXR53357

3. 12-methyl-tetra-decanoyl-ACP[acyl-carrier-protein] transferase, EC 2.3.1.180
   12-methyl-tetra-decanoyl-ACP + CoA <=> acyl carrier protein + fa4coa,Anteiso-C15:0 CoA Anteisopentadecanoyl-CoA  (cytosol)
   Genes: LI67_RS09520 or LI67_RS22195
   MetaNetX MNXR53360

4. 2-methylpropionyl-CoA[acyl-carrier-protein] transferase, EC 2.3.1.180
   acyl carrier protein + isobutyryl-CoA(4-) <=> 2-methylpropionyl-ACP,isobutyryl-ACP + CoA  (cytosol)
   Genes: LI67_RS09520 or LI67_RS22195
   MetaNetX MNXR53359

5. 14-methyl-pentadecanoyl-ACP[acyl-carrier-protein] transferase, EC 2.3.1.180
   14-methyl-pentadecanoyl-ACP + CoA <=> acyl carrier protein + fa6coa,Iso-C16:0 CoA Isohexadecanoyl-CoA  (cytosol)
   Genes: LI67_RS09520 or LI67_RS22195
   MetaNetX MNXR53365

6. 15-methyl-hexa-decanoyl-ACP[acyl-carrier-protein] transferase, EC 2.3.1.180
   15-methyl-hexa-decanoyl-ACP + CoA <=> acyl carrier protein + fa11coa, Iso-C17:0 CoA Isoheptadecanoyl-CoA  (cytosol)
   Genes: LI67_RS09520 or LI67_RS22195
   MetaNetX MNXR53363

7. 13-methyl-tetra-decanoyl-ACP[acyl-carrier-protein] transferase, EC 2.3.1.180
   13-methyl-tetra-decanoyl-ACP + CoA <=> acyl carrier protein + fa3coa,Iso-C15:0 CoA Isopentadecanoyl-CoA  (cytosol)
   Genes: LI67_RS22195 or LI67_RS09520
   MetaNetX MNXR53362

8. 12-methyl-tridecanoyl-ACP[acyl-carrier-protein] transferase, EC 2.3.1.180
   12-methyl-tridecanoyl-ACP + CoA <=> acyl carrier protein + fa1coa,Iso-C14:0 CoA Isotetradecanoyl-CoA  (cytosol)
   Genes: LI67_RS22195 or LI67_RS09520
   MetaNetX MNXR53364

9. 3-methylbutanoyl-CoA[acyl-carrier-protein] transferase, EC 2.3.1.180
   acyl carrier protein + Isovaleryl-CoA <=> 3-methylbutanoyl-ACP,isovaleryl-ACP + CoA  (cytosol)
   Genes: LI67_RS09520 or LI67_RS22195
   MetaNetX MNXR53358

10. hexadecanoyl-ACP[acyl-carrier-protein] transferase, EC 2.3.1.180
   CoA + Palmitoyl-ACP (n-C16:0ACP) <=> acyl carrier protein + Palmitoyl-CoA (n-C16:0CoA)  (cytosol)
   Genes: LI67_RS22195 or LI67_RS09520
   MetaNetX MNXR78083

11. stearyl-ACP[acyl-carrier-protein] transferase, EC 2.3.1.180
   CoA + Octadecanoyl-ACP (n-C18:0ACP) <=> acyl carrier protein + Stearoyl-CoA (n-C18:0CoA)  (cytosol)
   Genes: LI67_RS22195 or LI67_RS09520
   MetaNetX MNXR53368

12. tetradecanoyl-ACP[acyl-carrier-protein] transferase, EC 2.3.1.180
   CoA + Myristoyl-ACP (n-C14:0ACP) <=> acyl carrier protein + Tetradecanoyl-CoA (n-C14:0CoA)  (cytosol)
   Genes: LI67_RS22195 or LI67_RS09520
   MetaNetX MNXR53366

13. myristoyl-1-acylglycerol-3-phosphate O-acyltransferase, EC 2.3.1.51
   1-tetradecanoyl-sn-glycerol 3-phosphate + Tetradecanoyl-CoA (n-C14:0CoA) => CoA + 1,2-ditetradecanoyl-sn-glycerol 3-phosphate  (cytosol)
   Genes: LI67_RS20455
   MetaNetX MNXR94333

14. CDP-diacylglycerol synthetase (n-C14:0), EC 2.7.7.41
   CTP + H+ + 1,2-ditetradecanoyl-sn-glycerol 3-phosphate => CDP-1,2-ditetradecanoylglycerol + Diphosphate  (cytosol)
   Genes: LI67_RS04940
   MetaNetX MNXR82152

15. CDP-Diacylglycerol pyrophostatase (n-C14:0), EC 3.6.1.26
   CDP-1,2-ditetradecanoylglycerol + H2O => CMP + 2 H+ + 1,2-ditetradecanoyl-sn-glycerol 3-phosphate  (cytosol)
   Genes: LI67_RS23785
   MetaNetX MNXR81884

16. Phosphatidylglycerol synthase (n-C14:0), EC 2.7.8.5
   CDP-1,2-ditetradecanoylglycerol + Glycerol 3-phosphate => CMP + H+ + Phosphatidylglycerophosphate (ditetradecanoyl, n-C14:0)  (cytosol)
   Genes: LI67_RS11800
   MetaNetX MNXR69693

17. phosphatidylglycerol phosphate phosphatase (n-C14:0), EC 3.1.3.27
   H2O + Phosphatidylglycerophosphate (ditetradecanoyl, n-C14:0) => Phosphatidylglycerol (ditetradecanoyl, n-C14:0) + phosphate  (cytosol)
   Genes: LI67_RS13270
   MetaNetX MNXR94243

18. myristoyl-cardiolipin synthase, EC 2.7.8.-
   2 Phosphatidylglycerol (ditetradecanoyl, n-C14:0) <=> cardiolipin (tetratetradecanoyl, n-C14:0) + Glycerol  (cytosol)
   Genes: LI67_RS07525 or LI67_RS13110
   MetaNetX MNXR94338

19. palmitoyl-cardiolipin synthase, EC 2.7.8.-
   2 Phosphatidylglycerol (dihexadecanoyl, n-C16:0) <=> cardiolipin (tetrahexadecanoyl, n-C16:0) + Glycerol  (cytosol)
   Genes: LI67_RS13110 or LI67_RS07525
   MetaNetX MNXR80553

20. stearoyl-cardiolipin synthase, EC 2.7.8.-
   2 Phosphatidylglycerol (dioctadecanoyl, n-C18:0) <=> cardiolipin (tetraoctadecanoyl, n-C18:0) + Glycerol  (cytosol)
   Genes: LI67_RS07525 or LI67_RS13110
   MetaNetX MNXR80555

21. anteisopentadecanoyl-cardiolipin synthase, EC 2.7.8.-
   2 Phosphatidylglycerol (12-methyl-tetradecanoyl, anteiso-C15) <=> cardiolipin (12-methyl-tetradecanoyl, anteiso-C15) + Glycerol  (cytosol)
   Genes: LI67_RS07525 or LI67_RS13110
   MetaNetX MNXR80560

22. anteisoheptadecanoyl-cardiolipin synthase, EC 2.7.8.-
   2 Phosphatidylglycerol (14-methyl-hexadecanoyl, anteiso-C17) <=> cardiolipin (14-methyl-hexadecanoyl, anteiso-C17) + Glycerol  (cytosol)
   Genes: LI67_RS13110 or LI67_RS07525
   MetaNetX MNXR80557

23. isotetradecanoyl-cardiolipin synthase, EC 2.7.8.-
   2 Phosphatidylglycerol (12-methyltridecanoyl, iso-C14) <=> cardiolipin (12-methyl-tridecanoyl, iso-C14) + Glycerol  (cytosol)
   Genes: LI67_RS07525 or LI67_RS13110
   MetaNetX MNXR80558

24. isopentadecanoyl-cardiolipin synthase, EC 2.7.8.-
   2 Phosphatidylglycerol (13-methyltetradecanoyl, iso-C15) <=> cardiolipin (13-methyl-tetradecanoyl, iso-C15) + Glycerol  (cytosol)
   Genes: LI67_RS13110 or LI67_RS07525
   MetaNetX MNXR80559

25. isohexadecanoyl-cardiolipin synthase, EC 2.7.8.-
   2 Phosphatidylglycerol (14-methylpentadecanoyl, iso-C16) <=> cardiolipin (14-methyl-pentadecanoyl, iso-C16) + Glycerol  (cytosol)
   Genes: LI67_RS07525 or LI67_RS13110
   MetaNetX MNXR80561

26. isoheptadecanoyl-cardiolipin synthase, EC 2.7.8.-
   2 Phosphatidylglycerol (15-methyl-hexadecanoyl, iso-C17) <=> cardiolipin (15-methyl-hexadecanoyl, iso-C17) + Glycerol  (cytosol)
   Genes: LI67_RS07525 or LI67_RS13110
   MetaNetX MNXR80556

27. Glycerol dehydrogenase, EC 1.1.1.6
   Glycerol + NAD+ => glycerone + H+ + NADH  (cytosol)
   Genes: LI67_RS06730 or LI67_RS23670
   MetaNetX MNXR69172

28. dihydroxyacetone kinase, EC 2.7.1.29
   ATP + glycerone => ADP + Dihydroxyacetone phosphate + H+  (cytosol)
   Genes: LI67_RS21435
   MetaNetX MNXR1537

29. Alkaline Phosphatase, EC 3.1.3.1
   Dihydroxyacetone phosphate + H2O => glycerone + phosphate  (cytosol)
   Genes: LI67_RS05580
   MetaNetX MNXR662

30. Glycerol-3-Phosphate Dehydrogenase (NAD), EC 1.1.1.94
   Glycerol 3-phosphate + NAD+ <=> Dihydroxyacetone phosphate + H+ + NADH  (cytosol)
   Genes: LI67_RS01460
   MetaNetX MNXR2438

31. Glycerol Kinase, EC 2.7.1.30
   ATP + Glycerol => ADP + Glycerol 3-phosphate + H+  (cytosol)
   Genes: LI67_RS23750
   Rhea 21647; KEGG R00847; MetaNetX MNXR100348

32. glycerol-3-phosphate acyltransferase (C12:0), EC 2.3.1.15
   Dodecanoyl-ACP (n-C12:0ACP) + Glycerol 3-phosphate => 1-acyl-sn-glycerol 3-phosphate(2-) + acyl carrier protein  (cytosol)
   Genes: LI67_RS02320 or (LI67_RS20635 and LI67_RS09510)
   MetaNetX MNXR55513

33. 1-tetradecanoyl-sn-glycerol 3-phosphate O-acyltransferase (n-C12:0), EC 2.3.1.51
   1-acyl-sn-glycerol 3-phosphate(2-) + Dodecanoyl-ACP (n-C12:0ACP) => acyl carrier protein + 1,2-didodecanoyl-sn-glycerol 3-phosphate  (cytosol)
   Genes: LI67_RS20455
   MetaNetX MNXR68311

34. CDP-diacylglycerol synthetase (n-C12:0), EC 2.7.7.41
   CTP + H+ + 1,2-didodecanoyl-sn-glycerol 3-phosphate => CDP-1,2-didodecanoylglycerol + Diphosphate  (cytosol)
   Genes: LI67_RS04940
   MetaNetX MNXR68647

35. CDP-Diacylglycerol pyrophostatase (n-C12:0), EC 3.6.1.26
   CDP-1,2-didodecanoylglycerol + H2O => CMP + 2 H+ + 1,2-didodecanoyl-sn-glycerol 3-phosphate  (cytosol)
   Genes: LI67_RS23785
   MetaNetX MNXR68488

36. Phosphatidylglycerol synthase (n-C12:0), EC 2.7.8.5
   CDP-1,2-didodecanoylglycerol + Glycerol 3-phosphate => CMP + H+ + Phosphatidylglycerophosphate (didodecanoyl, n-C12:0)  (cytosol)
   Genes: LI67_RS11800
   MetaNetX MNXR69692

37. phosphatidylglycerol phosphate phosphatase (n-C14:0), EC 3.1.3.27
   H2O + Phosphatidylglycerophosphate (didodecanoyl, n-C12:0) => Phosphatidylglycerol (didodecanoyl, n-C12:0) + phosphate  (cytosol)
   Genes: LI67_RS13270
   MetaNetX MNXR69680

38. Phosphatidylserine syntase (n-C12:0), EC 2.7.8.8
   CDP-1,2-didodecanoylglycerol + L-serine => CMP + H+ + phosphatidylserine (didodecanoyl, n-C12:0)  (cytosol)
   Genes: LI67_RS18045
   MetaNetX MNXR69812

39. Phosphatidylserine decarboxylase (n-C12:0), EC 4.1.1.65
   H+ + phosphatidylserine (didodecanoyl, n-C12:0) => CO2 + phosphatidylethanolamine (didodecanoyl, n-C12:0)  (cytosol)
   Genes: LI67_RS02970
   MetaNetX MNXR84034

40. Lysophospholipase L1 (2-acylglycerophosphotidate, n-C12:0), EC 3.1.1.5
   1-acyl-sn-glycerol 3-phosphate(2-) + H2O => laurate + Glycerol 3-phosphate + H+  (cytosol)
   Genes: LI67_RS23270
   MetaNetX MNXR3269

41. glycerol-3-phosphate acyltransferase (C14:0), EC 2.3.1.15
   Glycerol 3-phosphate + Myristoyl-ACP (n-C14:0ACP) => 1-tetradecanoyl-sn-glycerol 3-phosphate + acyl carrier protein  (cytosol)
   Genes: LI67_RS02320 or (LI67_RS09510 and LI67_RS20635)
   MetaNetX MNXR69065

42. 1-tetradecanoyl-sn-glycerol 3-phosphate O-acyltransferase (n-C14:0), EC 2.3.1.51
   1-tetradecanoyl-sn-glycerol 3-phosphate + Myristoyl-ACP (n-C14:0ACP) => acyl carrier protein + 1,2-ditetradecanoyl-sn-glycerol 3-phosphate  (cytosol)
   Genes: LI67_RS20455
   MetaNetX MNXR81582

43. Lysophospholipase L1 (2-acylglycerophosphotidate, n-C14:0), EC 3.1.1.5
   1-tetradecanoyl-sn-glycerol 3-phosphate + H2O => Glycerol 3-phosphate + H+ + tetradecanoate (n-C14:0)  (cytosol)
   Genes: LI67_RS23270
   MetaNetX MNXR3270

44. glycerol-3-phosphate acyltransferase (C14:1), EC 2.3.1.15
   Glycerol 3-phosphate + cis-tetradec-7-enoyl-[acyl-carrier protein] (n-C14:1) => 1-tetradec-7-enoyl-sn-glycerol 3-phosphate + acyl carrier protein  (cytosol)
   Genes: LI67_RS02320 or (LI67_RS09510 and LI67_RS20635)
   MetaNetX MNXR69066

45. 1-tetradec-7-enoyl-sn-glycerol 3-phosphate O-acyltransferase (n-C14:1), EC 2.3.1.51
   1-tetradec-7-enoyl-sn-glycerol 3-phosphate + cis-tetradec-7-enoyl-[acyl-carrier protein] (n-C14:1) => acyl carrier protein + 1,2-ditetradec-7-enoyl-sn-glycerol 3-phosphate  (cytosol)
   Genes: LI67_RS20455
   MetaNetX MNXR68313

46. CDP-diacylglycerol synthetase (n-C14:1), EC 2.7.7.41
   CTP + H+ + 1,2-ditetradec-7-enoyl-sn-glycerol 3-phosphate => CDP-1,2-ditetradec-7-enoylglycerol + Diphosphate  (cytosol)
   Genes: LI67_RS04940
   MetaNetX MNXR68649

47. CDP-Diacylglycerol pyrophostatase (n-C14:1), EC 3.6.1.26
   CDP-1,2-ditetradec-7-enoylglycerol + H2O => CMP + 2 H+ + 1,2-ditetradec-7-enoyl-sn-glycerol 3-phosphate  (cytosol)
   Genes: LI67_RS23785
   MetaNetX MNXR68490

48. Phosphatidylglycerol synthase (n-C14:1), EC 2.7.8.5
   CDP-1,2-ditetradec-7-enoylglycerol + Glycerol 3-phosphate => CMP + H+ + Phosphatidylglycerophosphate (ditetradec-7-enoyl, n-C14:1)  (cytosol)
   Genes: LI67_RS11800
   MetaNetX MNXR69694

49. phosphatidylglycerol phosphate phosphatase (n-C14:1), EC 3.1.3.27
   H2O + Phosphatidylglycerophosphate (ditetradec-7-enoyl, n-C14:1) => Phosphatidylglycerol (ditetradec-7-enoyl, n-C14:1) + phosphate  (cytosol)
   Genes: LI67_RS13270
   MetaNetX MNXR94244

50. Phosphatidylserine syntase (n-C14:1), EC 2.7.8.8
   CDP-1,2-ditetradec-7-enoylglycerol + L-serine => CMP + H+ + phosphatidylserine (ditetradec-7-enoyl, n-C14:1)  (cytosol)
   Genes: LI67_RS18045
   MetaNetX MNXR69814

51. Phosphatidylserine decarboxylase (n-C14:1), EC 4.1.1.65
   H+ + phosphatidylserine (ditetradec-7-enoyl, n-C14:1) => CO2 + phosphatidylethanolamine (ditetradec-7-enoyl, n-C14:1)  (cytosol)
   Genes: LI67_RS02970
   MetaNetX MNXR94266

52. Lysophospholipase L1 (2-acylglycerophosphotidate, n-C14:1), EC 3.1.1.5
   1-tetradec-7-enoyl-sn-glycerol 3-phosphate + H2O => Glycerol 3-phosphate + H+ + tetradecenoate (n-C14:1)  (cytosol)
   Genes: LI67_RS23270
   MetaNetX MNXR69333

53. glycerol-3-phosphate acyltransferase (C16:0), EC 2.3.1.15
   Glycerol 3-phosphate + Palmitoyl-ACP (n-C16:0ACP) => 1-hexadecanoyl-sn-glycerol 3-phosphate + acyl carrier protein  (cytosol)
   Genes: LI67_RS02320 or (LI67_RS09510 and LI67_RS20635)
   MetaNetX MNXR69067

54. palmitoyl-1-acylglycerol-3-phosphate O-acyltransferase, EC 2.3.1.51
   1-hexadecanoyl-sn-glycerol 3-phosphate + Palmitoyl-CoA (n-C16:0CoA) => CoA + 1,2-dihexadecanoyl-sn-glycerol 3-phosphate  (cytosol)
   Genes: LI67_RS20455
   MetaNetX MNXR94332

55. CDP-diacylglycerol synthetase (n-C16:0), EC 2.7.7.41
   CTP + H+ + 1,2-dihexadecanoyl-sn-glycerol 3-phosphate => CDP-1,2-dihexadecanoylglycerol + Diphosphate  (cytosol)
   Genes: LI67_RS04940
   MetaNetX MNXR82153

56. CDP-Diacylglycerol pyrophostatase (n-C16:0), EC 3.6.1.26
   CDP-1,2-dihexadecanoylglycerol + H2O => CMP + 2 H+ + 1,2-dihexadecanoyl-sn-glycerol 3-phosphate  (cytosol)
   Genes: LI67_RS23785
   MetaNetX MNXR81885

57. Phosphatidylglycerol synthase (n-C16:0), EC 2.7.8.5
   CDP-1,2-dihexadecanoylglycerol + Glycerol 3-phosphate => CMP + H+ + Phosphatidylglycerophosphate (dihexadecanoyl, n-C16:0)  (cytosol)
   Genes: LI67_RS11800
   MetaNetX MNXR69695

58. phosphatidylglycerol phosphate phosphatase (n-C16:0), EC 3.1.3.27
   H2O + Phosphatidylglycerophosphate (dihexadecanoyl, n-C16:0) => Phosphatidylglycerol (dihexadecanoyl, n-C16:0) + phosphate  (cytosol)
   Genes: LI67_RS13270
   MetaNetX MNXR69683

59. Phosphatidylserine syntase (n-C16:0), EC 2.7.8.8
   CDP-1,2-dihexadecanoylglycerol + L-serine => CMP + H+ + phosphatidylserine (dihexadecanoyl, n-C16:0)  (cytosol)
   Genes: LI67_RS18045
   MetaNetX MNXR69815

60. Phosphatidylserine decarboxylase (n-C16:0), EC 4.1.1.65
   H+ + phosphatidylserine (dihexadecanoyl, n-C16:0) => CO2 + phosphatidylethanolamine (dihexadecanoyl, n-C16:0)  (cytosol)
   Genes: LI67_RS02970
   MetaNetX MNXR69804

61. 1-hexadecanoyl-sn-glycerol 3-phosphate O-acyltransferase (n-C16:0), EC 2.3.1.51
   1-hexadecanoyl-sn-glycerol 3-phosphate + Palmitoyl-ACP (n-C16:0ACP) => acyl carrier protein + 1,2-dihexadecanoyl-sn-glycerol 3-phosphate  (cytosol)
   Genes: LI67_RS20455
   MetaNetX MNXR81583

62. Lysophospholipase L1 (2-acylglycerophosphotidate, n-C16:0), EC 3.1.1.5
   1-hexadecanoyl-sn-glycerol 3-phosphate + H2O => Glycerol 3-phosphate + H+ + Hexadecanoate (n-C16:0)  (cytosol)
   Genes: LI67_RS23270
   MetaNetX MNXR69334

63. glycerol-3-phosphate acyltransferase (C16:1), EC 2.3.1.15
   Glycerol 3-phosphate + cis-hexadec-9-enoyl-[acyl-carrier protein] (n-C16:1) => 1-hexadec-9-enoyl-sn-glycerol 3-phosphate + acyl carrier protein  (cytosol)
   Genes: LI67_RS02320 or (LI67_RS20635 and LI67_RS09510)
   MetaNetX MNXR82925

64. 1-hexadec-7-enoyl-sn-glycerol 3-phosphate O-acyltransferase (n-C16:1), EC 2.3.1.51
   1-hexadec-9-enoyl-sn-glycerol 3-phosphate + cis-hexadec-9-enoyl-[acyl-carrier protein] (n-C16:1) => acyl carrier protein + 1,2-dihexadec-9-enoyl-sn-glycerol 3-phosphate  (cytosol)
   Genes: LI67_RS20455
   MetaNetX MNXR81585

65. CDP-diacylglycerol synthetase (n-C16:1), EC 2.7.7.41
   CTP + H+ + 1,2-dihexadec-9-enoyl-sn-glycerol 3-phosphate => CDP-1,2-dihexadec-9-enoylglycerol + Diphosphate  (cytosol)
   Genes: LI67_RS04940
   MetaNetX MNXR68652

66. CDP-Diacylglycerol pyrophostatase (n-C16:1), EC 3.6.1.26
   CDP-1,2-dihexadec-9-enoylglycerol + H2O => CMP + 2 H+ + 1,2-dihexadec-9-enoyl-sn-glycerol 3-phosphate  (cytosol)
   Genes: LI67_RS23785
   MetaNetX MNXR68493

67. Phosphatidylglycerol synthase (n-C16:1), EC 2.7.8.5
   CDP-1,2-dihexadec-9-enoylglycerol + Glycerol 3-phosphate => CMP + H+ + Phosphatidylglycerophosphate (dihexadec-9-enoyl, n-C16:1)  (cytosol)
   Genes: LI67_RS11800
   MetaNetX MNXR69697

68. phosphatidylglycerol phosphate phosphatase (n-C16:1), EC 3.1.3.27
   H2O + Phosphatidylglycerophosphate (dihexadec-9-enoyl, n-C16:1) => Phosphatidylglycerol (dihexadec-9-enoyl, n-C16:1) + phosphate  (cytosol)
   Genes: LI67_RS13270
   MetaNetX MNXR69685

69. Phosphatidylserine syntase (n-C16:1), EC 2.7.8.8
   CDP-1,2-dihexadec-9-enoylglycerol + L-serine => CMP + H+ + phosphatidylserine (dihexadec-9-enoyl, n-C16:1)  (cytosol)
   Genes: LI67_RS18045
   MetaNetX MNXR69816

70. Phosphatidylserine decarboxylase (n-C16:1), EC 4.1.1.65
   H+ + phosphatidylserine (dihexadec-9-enoyl, n-C16:1) => CO2 + phosphatidylethanolamine (dihexadec-9enoyl, n-C16:1)  (cytosol)
   Genes: LI67_RS02970
   MetaNetX MNXR84036

71. Lysophospholipase L1 (2-acylglycerophosphotidate, n-C16:1), EC 3.1.1.5
   1-hexadec-9-enoyl-sn-glycerol 3-phosphate + H2O => Glycerol 3-phosphate + H+ + Hexadecenoate (n-C16:1)  (cytosol)
   Genes: LI67_RS23270
   MetaNetX MNXR80380

72. glycerol-3-phosphate acyltransferase (C18:0), EC 2.3.1.15
   Glycerol 3-phosphate + Octadecanoyl-ACP (n-C18:0ACP) => 1-octadecanoyl-sn-glycerol 3-phosphate + acyl carrier protein  (cytosol)
   Genes: LI67_RS02320 or (LI67_RS09510 and LI67_RS20635)
   MetaNetX MNXR82926

73. stearoyl-1-acylglycerol-3-phosphate O-acyltransferase, EC 2.3.1.51
   1-octadecanoyl-sn-glycerol 3-phosphate + Stearoyl-CoA (n-C18:0CoA) => CoA + 1,2-dioctadecanoyl-sn-glycerol 3-phosphate  (cytosol)
   Genes: LI67_RS20455
   MetaNetX MNXR94334

74. CDP-diacylglycerol synthetase (n-C18:0), EC 2.7.7.41
   CTP + H+ + 1,2-dioctadecanoyl-sn-glycerol 3-phosphate => CDP-1,2-dioctadecanoylglycerol + Diphosphate  (cytosol)
   Genes: LI67_RS04940
   MetaNetX MNXR82154

75. CDP-Diacylglycerol pyrophostatase (n-C18:0), EC 3.6.1.26
   CDP-1,2-dioctadecanoylglycerol + H2O => CMP + 2 H+ + 1,2-dioctadecanoyl-sn-glycerol 3-phosphate  (cytosol)
   Genes: LI67_RS23785
   MetaNetX MNXR81886

76. Phosphatidylglycerol synthase (n-C18:0), EC 2.7.8.5
   CDP-1,2-dioctadecanoylglycerol + Glycerol 3-phosphate => CMP + H+ + Phosphatidylglycerophosphate (dioctadecanoyl, n-C18:0)  (cytosol)
   Genes: LI67_RS11800
   MetaNetX MNXR69698

77. phosphatidylglycerol phosphate phosphatase (n-C18:0), EC 3.1.3.27
   H2O + Phosphatidylglycerophosphate (dioctadecanoyl, n-C18:0) => Phosphatidylglycerol (dioctadecanoyl, n-C18:0) + phosphate  (cytosol)
   Genes: LI67_RS13270
   MetaNetX MNXR69686

78. Phosphatidylserine syntase (n-C18:0), EC 2.7.8.8
   CDP-1,2-dioctadecanoylglycerol + L-serine => CMP + H+ + phosphatidylserine (dioctadecanoyl, n-C18:0)  (cytosol)
   Genes: LI67_RS18045
   MetaNetX MNXR69817

79. Phosphatidylserine decarboxylase (n-C18:0), EC 4.1.1.65
   H+ + phosphatidylserine (dioctadecanoyl, n-C18:0) => CO2 + phosphatidylethanolamine (dioctadecanoyl, n-C18:0)  (cytosol)
   Genes: LI67_RS02970
   MetaNetX MNXR69806

80. 1-octadecanoyl-sn-glycerol 3-phosphate O-acyltransferase (n-C18:0), EC 2.3.1.51
   1-octadecanoyl-sn-glycerol 3-phosphate + Octadecanoyl-ACP (n-C18:0ACP) => acyl carrier protein + 1,2-dioctadecanoyl-sn-glycerol 3-phosphate  (cytosol)
   Genes: LI67_RS20455
   MetaNetX MNXR81586

81. Lysophospholipase L1 (2-acylglycerophosphotidate, n-C18:0), EC 3.1.1.5
   1-octadecanoyl-sn-glycerol 3-phosphate + H2O => Glycerol 3-phosphate + H+ + octadecanoate (n-C18:0)  (cytosol)
   Genes: LI67_RS23270
   MetaNetX MNXR69336

82. glycerol-3-phosphate acyltransferase (C18:1), EC 2.3.1.15
   Glycerol 3-phosphate + cis-octadec-11-enoyl-[acyl-carrier protein] (n-C18:1) => 1-octadec-11-enoyl-sn-glycerol 3-phosphate + acyl carrier protein  (cytosol)
   Genes: LI67_RS02320 or (LI67_RS09510 and LI67_RS20635)
   MetaNetX MNXR82928

83. 1-octadec-7-enoyl-sn-glycerol 3-phosphate O-acyltransferase (n-C18:1), EC 2.3.1.51
   1-octadec-11-enoyl-sn-glycerol 3-phosphate + cis-octadec-11-enoyl-[acyl-carrier protein] (n-C18:1) => acyl carrier protein + 1,2-dioctadec-11-enoyl-sn-glycerol 3-phosphate  (cytosol)
   Genes: LI67_RS20455
   MetaNetX MNXR81588

84. CDP-diacylglycerol synthetase (n-C18:1), EC 2.7.7.41
   CTP + H+ + 1,2-dioctadec-11-enoyl-sn-glycerol 3-phosphate => CDP-1,2-dioctadec-11-enoylglycerol + Diphosphate  (cytosol)
   Genes: LI67_RS04940
   MetaNetX MNXR68654

85. CDP-Diacylglycerol pyrophostatase (n-C18:1), EC 3.6.1.26
   CDP-1,2-dioctadec-11-enoylglycerol + H2O => CMP + 2 H+ + 1,2-dioctadec-11-enoyl-sn-glycerol 3-phosphate  (cytosol)
   Genes: LI67_RS23785
   MetaNetX MNXR68495

86. Phosphatidylglycerol synthase (n-C18:1), EC 2.7.8.5
   CDP-1,2-dioctadec-11-enoylglycerol + Glycerol 3-phosphate => CMP + H+ + Phosphatidylglycerophosphate (dioctadec-11-enoyl, n-C18:1)  (cytosol)
   Genes: LI67_RS11800
   MetaNetX MNXR69699

87. phosphatidylglycerol phosphate phosphatase (n-C18:1), EC 3.1.3.27
   H2O + Phosphatidylglycerophosphate (dioctadec-11-enoyl, n-C18:1) => Phosphatidylglycerol (dioctadec-11-enoyl, n-C18:1) + phosphate  (cytosol)
   Genes: LI67_RS13270
   MetaNetX MNXR69687

88. Phosphatidylserine syntase (n-C18:1), EC 2.7.8.8
   CDP-1,2-dioctadec-11-enoylglycerol + L-serine => CMP + H+ + phosphatidylserine (dioctadec-11-enoyl, n-C18:1)  (cytosol)
   Genes: LI67_RS18045
   MetaNetX MNXR69818

89. Phosphatidylserine decarboxylase (n-C18:1), EC 4.1.1.65
   H+ + phosphatidylserine (dioctadec-11-enoyl, n-C18:1) => CO2 + phosphatidylethanolamine (dioctadec-11-enoyl, n-C18:1)  (cytosol)
   Genes: LI67_RS02970
   MetaNetX MNXR69807

90. Lysophospholipase L1 (2-acylglycerophosphotidate, n-C18:1), EC 3.1.1.5
   1-octadec-11-enoyl-sn-glycerol 3-phosphate + H2O => Glycerol 3-phosphate + H+ + octadecenoate (n-C18:1)  (cytosol)
   Genes: LI67_RS23270
   MetaNetX MNXR69337

91. anteisopentadecanoyl-glycerol-3-phosphate O-acyltransferase, EC 2.3.1.15
   fa4coa,Anteiso-C15:0 CoA Anteisopentadecanoyl-CoA + Glycerol 3-phosphate + H+ => 1-anteisopentadecanoyl-sn-glycerol 3-phosphate (12-methyl-tetradecanoyl, anteiso-C15) + CoA  (cytosol)
   Genes: LI67_RS02320 or (LI67_RS09510 and LI67_RS20635)
   MetaNetX MNXR28666

92. anteisopentadecanoyl-1-acylglycerol-3-phosphate O-acyltransferase, EC 2.3.1.51
   1-anteisopentadecanoyl-sn-glycerol 3-phosphate (12-methyl-tetradecanoyl, anteiso-C15) + fa4coa,Anteiso-C15:0 CoA Anteisopentadecanoyl-CoA => CoA + H+ + 1,2-dianteisopentadecanoyl-sn-glycerol 3-phosphate (12-methyl-tetradecanoyl, anteiso-C15)  (cytosol)
   Genes: LI67_RS20455
   MetaNetX MNXR28675

93. anteisopentadecanoyl-phosphatidate cytidylyltransferase, EC 2.7.7.41
   CTP + H+ + 1,2-dianteisopentadecanoyl-sn-glycerol 3-phosphate (12-methyl-tetradecanoyl, anteiso-C15) => CDP-1,2-dianteisopentadecanoylglycerol (12-methyl-tetradecanoyl, anteiso-C15) + Diphosphate  (cytosol)
   Genes: LI67_RS04940
   MetaNetX MNXR80505

94. anteisopentadecanoyl-CDPdiacylglycerolsn-glycerol-3-phosphate 3-phosphatidyltransferase, EC 2.7.8.5
   CDP-1,2-dianteisopentadecanoylglycerol (12-methyl-tetradecanoyl, anteiso-C15) + Glycerol 3-phosphate => CMP + H+ + Phosphatidylglycerophosphate (12-methyl-tetradecanoyl, anteiso-C15)  (cytosol)
   Genes: LI67_RS11800
   MetaNetX MNXR28720

95. anteisopentadecanoyl-Phosphatidylglycerophosphate phosphohydrolase, EC 3.1.3.27
   H2O + Phosphatidylglycerophosphate (12-methyl-tetradecanoyl, anteiso-C15) => Phosphatidylglycerol (12-methyl-tetradecanoyl, anteiso-C15) + phosphate  (cytosol)
   Genes: LI67_RS13270
   MetaNetX MNXR28726

96. anteisopentadecanoyl-CDPdiacylglycerol-serine O-phosphatidyltransferase, EC 2.7.8.8
   CDP-1,2-dianteisopentadecanoylglycerol (12-methyl-tetradecanoyl, anteiso-C15) + L-serine => CMP + H+ + Phosphatidylserine (12-methyl-tetradecanoyl, anteiso-C15)  (cytosol)
   Genes: LI67_RS18045
   MetaNetX MNXR28687

97. anteisopentadecanoyl-phosphatidylserine decarboxylase, EC 4.1.1.65
   H+ + Phosphatidylserine (12-methyl-tetradecanoyl, anteiso-C15) => CO2 + Phosphatidylethanolamine (12-methyl-tetradecanoyl, anteiso-C15)  (cytosol)
   Genes: LI67_RS02970
   MetaNetX MNXR28693

98. anteisoheptadecanoyl-glycerol-3-phosphate O-acyltransferase, EC 2.3.1.15
   fa12coa,Anteiso-C17:0 CoA Anteisoheptadecanoyl-CoA + Glycerol 3-phosphate => 1-anteisoheptadecanoyl-sn-glycerol 3-phosphate (14-methyl-hexadecanoyl, anteiso-C17) + CoA  (cytosol)
   Genes: LI67_RS02320 or (LI67_RS09510 and LI67_RS20635)
   MetaNetX MNXR28663

99. anteisoheptadecanoyl-1-acylglycerol-3-phosphate O-acyltransferase, EC 2.3.1.51
   1-anteisoheptadecanoyl-sn-glycerol 3-phosphate (14-methyl-hexadecanoyl, anteiso-C17) + fa12coa,Anteiso-C17:0 CoA Anteisoheptadecanoyl-CoA => CoA + 1,2-dianteisoheptadecanoyl-sn-glycerol 3-phosphate (14-methyl-hexadecanoyl, anteiso-C17)  (cytosol)
   Genes: LI67_RS20455
   MetaNetX MNXR28671